Non-homologous end-joining - Novilysobacter ciconiae
KEGG pathway lcic03450
Organism: Novilysobacter ciconiae (Prokaryotes > Bacteria > other Gammaproteobacteria > Novilysobacter)
The steps and any description are KEGG's general ones. This genome's genes are matched to them by orthology.
Only part of this genome's gene assignments is listed here.
Class: Genetic Information Processing > Replication and repair

Genes
- ligD (INQ41_07100): DNA ligase D [K01971; EC 6.5.1.1]
